Protein pupylation in Nocardioides szechwanensis

Class: Protein modification. Proteins placed by automatic annotation (unreviewed entries).

Other members. Genes: pafA (SAMN05192576_1283, A0A1G9X8E7)
